Lipoprotein biosynthesis (diacylglyceryl transfer) in Actinomadura physcomitrii

Class: Protein modification. Proteins placed by automatic annotation (unreviewed entries).

Member: phosphatidylglycerol--prolipoprotein diacylglyceryl transferase (EC 2.5.1.145). Genes: lgt (F8568_028665, A0A6I4MHA9)
  L-cysteinyl-[prolipoprotein] + a 1,2-diacyl-sn-glycero-3-phospho-(1'-sn-glycerol) = an S-1,2-diacyl-sn-glyceryl-L-cysteinyl-[prolipoprotein] + sn-glycerol 1-phosphate + H(+) [RHEA:56712]
